Ethanolamine degradation in Saccharomonospora viridis DSM 43017

Class: Amine and polyamine degradation. Proteins placed by automatic annotation (unreviewed entries).

Member: ethanolamine ammonia-lyase (EC 4.3.1.7). Genes: eutB (Svir_21500, C7MWQ7), eutC (Svir_21510, C7MWQ8)
  ethanolamine = acetaldehyde + NH4(+) [RHEA:15313]
